Citrate cycle (TCA cycle) - Bacteroides caccae
KEGG pathway bcac00020
Organism: Bacteroides caccae (Prokaryotes > Bacteria > Bacteroidota > Bacteroides)
The steps and any description are KEGG's general ones. This genome's genes are matched to them by orthology.
Class: Metabolism > Carbohydrate metabolism

The citrate cycle (TCA cycle, Krebs cycle) is an important aerobic pathway for the final steps of the oxidation of carbohydrates and fatty acids. The cycle starts with acetyl-CoA, the activated form of acetate, derived from glycolysis and pyruvate oxidation for carbohydrates and from beta oxidation of fatty acids. The two-carbon acetyl group in acetyl-CoA is transferred to the four-carbon compound of oxaloacetate to form the six-carbon compound of citrate. In a series of reactions two carbons in citrate are oxidized to CO2 and the reaction pathway supplies NADH for use in the oxidative phosphorylation and other metabolic processes. The pathway also supplies important precursor metabolites including 2-oxoglutarate. At the end of the cycle the remaining four-carbon part is transformed back to oxaloacetate. According to the genome sequence data, many organisms seem to lack genes for the full cycle, but contain genes for specific segments.

[Citrate cycle (TCA cycle, Krebs cycle) (module M00009, complete in this genome)]
1. Acetyl-CoA + Oxaloacetate <=> Citrate. Citrate + CoA <=> Acetyl-CoA + H2O + Oxaloacetate (R00351, EC 2.3.3.1). Catalysed by citrate synthase: CGC64_18215.
2. Citrate <=> Isocitrate. Citrate <=> cis-Aconitate + H2O (R01325, EC 4.2.1.3). Catalysed by aconitate hydratase: CGC64_18225. Then: Isocitrate <=> cis-Aconitate + H2O (R01900, EC 4.2.1.3). Catalysed by aconitate hydratase: CGC64_18225. Alternatively: Citrate <=> Isocitrate (R01324, EC 4.2.1.3). Catalysed by aconitate hydratase: CGC64_18225.
3. Isocitrate => 2-Oxoglutarate. Isocitrate + NADP+ <=> Oxalosuccinate + NADPH + H+ (R01899, EC 1.1.1.42). Catalysed by isocitrate dehydrogenase: CGC64_18220. Then: Oxalosuccinate <=> 2-Oxoglutarate + CO2 (R00268, EC 1.1.1.42). Catalysed by isocitrate dehydrogenase: CGC64_18220. Alternatively: Isocitrate + NADP+ <=> 2-Oxoglutarate + CO2 + NADPH + H+ (R00267, EC 1.1.1.42). Catalysed by isocitrate dehydrogenase: CGC64_18220.
4. 2-Oxoglutarate + Enzyme N6-(lipoyl)lysine => [Dihydrolipoyllysine-residue succinyltransferase] S-succinyldihydrolipoyllysine. Reaction R00621 then R03316 or R01700. No gene is listed for this step.
5. [Dihydrolipoyllysine-residue succinyltransferase] S-succinyldihydrolipoyllysine <=> Succinyl-CoA + Enzyme N6-(dihydrolipoyl)lysine. Succinyl-CoA + Enzyme N6-(dihydrolipoyl)lysine <=> CoA + [Dihydrolipoyllysine-residue succinyltransferase] S-succinyldihydrolipoyllysine (R02570, EC 2.3.1.61). Catalysed by 2-oxoglutarate dehydrogenase E2 component (dihydrolipoamide succinyltransferase): CGC64_10215.
6. Enzyme N6-(dihydrolipoyl)lysine <=> Enzyme N6-(lipoyl)lysine. Enzyme N6-(dihydrolipoyl)lysine + NAD+ <=> Enzyme N6-(lipoyl)lysine + NADH + H+ (R07618, EC 1.8.1.4). Catalysed by dihydrolipoyl dehydrogenase: lpdA (CGC64_03615), lpdA (CGC64_10205).
* Alternative to steps 4-5: 2-Oxoglutarate <=> Succinyl-CoA. 2 Reduced ferredoxin + Succinyl-CoA + CO2 + 2 H+ <=> 2 Oxidized ferredoxin + 2-Oxoglutarate + CoA (R01197, EC 1.2.7.11, 1.2.7.3). Catalysed by 2-oxoglutarate/2-oxoacid ferredoxin oxidoreductase subunit alpha: CGC64_10290, CGC64_02605; 2-oxoglutarate/2-oxoacid ferredoxin oxidoreductase subunit beta: CGC64_10280, CGC64_02610; 2-oxoglutarate ferredoxin oxidoreductase subunit delta: CGC64_10295; 2-oxoglutarate ferredoxin oxidoreductase subunit gamma: CGC64_10275.
7. Succinyl-CoA <=> Succinate. ATP + Succinate + CoA <=> ADP + Orthophosphate + Succinyl-CoA (R00405, EC 6.2.1.5). Catalysed by succinyl-CoA synthetase alpha subunit: CGC64_13280; succinyl-CoA synthetase beta subunit: CGC64_13285.
8. Succinate <=> Fumarate. Quinone + Succinate <=> Hydroquinone + Fumarate (R02164, EC 1.3.5.1). Catalysed by succinate dehydrogenase flavoprotein subunit: sdhA (CGC64_03105); succinate dehydrogenase iron-sulfur subunit: CGC64_03110; succinate dehydrogenase cytochrome b subunit: CGC64_03100.
9. Fumarate <=> (S)-Malate. (S)-Malate <=> Fumarate + H2O (R01082, EC 4.2.1.2). Catalysed by fumarate hydratase, class I: CGC64_00395.
10. (S)-Malate <=> Oxaloacetate. (S)-Malate + NAD+ <=> Oxaloacetate + NADH + H+ (R00342, EC 1.1.1.37). Catalysed by malate dehydrogenase: mdh (CGC64_06275), CGC64_01200.

[Further reactions]
* Pyruvate <=> Acetyl-CoA. 2 Reduced ferredoxin + Acetyl-CoA + CO2 + 2 H+ <=> 2 Oxidized ferredoxin + Pyruvate + CoA (R01196, EC 1.2.7.1, 1.2.7.11). Catalysed by 2-oxoglutarate/2-oxoacid ferredoxin oxidoreductase subunit alpha: CGC64_10290, CGC64_02605; 2-oxoglutarate/2-oxoacid ferredoxin oxidoreductase subunit beta: CGC64_10280, CGC64_02610; pyruvate-ferredoxin/flavodoxin oxidoreductase: nifJ (CGC64_16830).
* Oxaloacetate => Phosphoenolpyruvate. ATP + Oxaloacetate <=> ADP + Phosphoenolpyruvate + CO2 (R00341, EC 4.1.1.49). Catalysed by phosphoenolpyruvate carboxykinase (ATP): pckA (CGC64_02310).
* Pyruvate => Oxaloacetate. ATP + Pyruvate + HCO3- <=> ADP + Orthophosphate + Oxaloacetate (R00344, EC 6.4.1.1). Catalysed by pyruvate carboxylase subunit B: CGC64_16720.

[Compounds on the reference map, across all species]
Pyruvate; Acetyl-CoA; 2-Oxoglutarate; Oxaloacetate; Succinate; Thiamin diphosphate; Phosphoenolpyruvate; Succinyl-CoA; Fumarate; (S)-Malate; Citrate; Isocitrate; cis-Aconitate; 2-(alpha-Hydroxyethyl)thiamine diphosphate; Oxalosuccinate; 3-Carboxy-1-hydroxypropyl-ThPP; Enzyme N6-(lipoyl)lysine; Enzyme N6-(dihydrolipoyl)lysine; [Dihydrolipoyllysine-residue succinyltransferase] S-succinyldihydrolipoyllysine; [Dihydrolipoyllysine-residue acetyltransferase] S-acetyldihydrolipoyllysine

[Modules complete in this genome]
* Citrate cycle, first carbon oxidation, oxaloacetate => 2-oxoglutarate (M00010)
* Citrate cycle, second carbon oxidation, 2-oxoglutarate => oxaloacetate (M00011)
* Gluconeogenesis, oxaloacetate => fructose-6P (M00003)
* Citrate cycle (TCA cycle, Krebs cycle) (M00009)
* Pyruvate oxidation, pyruvate => acetyl-CoA (M00307)

[Related pathways]
* Glycolysis / Gluconeogenesis; Ascorbate and aldarate metabolism; Fatty acid biosynthesis; Oxidative phosphorylation; Arginine biosynthesis; Alanine, aspartate and glutamate metabolism; Valine, leucine and isoleucine degradation; Tyrosine metabolism; D-Amino acid metabolism; Glyoxylate and dicarboxylate metabolism
